# RNA processing > RNA 3'-end processing > snRNA maturation > DSP snRNA processing complex

Organism: Calamus simplicifolius
Source: MapMan bin assignment (PLAZA 5.0)

RNA processing > RNA 3'-end processing > snRNA maturation > DSP snRNA processing complex > component DSP1 (2):
CALSI_Maker00030169, CALSI_Maker00024159

RNA processing > RNA 3'-end processing > snRNA maturation > DSP snRNA processing complex > component DSP2 (1):
CALSI_Maker00009427

RNA processing > RNA 3'-end processing > snRNA maturation > DSP snRNA processing complex > component DSP3/SIEL (1):
CALSI_Maker00029016

RNA processing > RNA 3'-end processing > snRNA maturation > DSP snRNA processing complex > component DSP4 (1):
CALSI_Maker00038999

RNA processing > RNA 3'-end processing > snRNA maturation > DSP snRNA processing complex > nuclease component CPSF73-I (2):
CALSI_Maker00002398, CALSI_Maker00002412

Identifier: 16.3.2.1
Parent bin: RNA processing > RNA 3'-end processing > snRNA maturation
Child terms with annotated genes: RNA processing > RNA 3'-end processing > snRNA maturation > DSP snRNA processing complex > component DSP1 (2); RNA processing > RNA 3'-end processing > snRNA maturation > DSP snRNA processing complex > component DSP2 (1); RNA processing > RNA 3'-end processing > snRNA maturation > DSP snRNA processing complex > component DSP3/SIEL (1); RNA processing > RNA 3'-end processing > snRNA maturation > DSP snRNA processing complex > component DSP4 (1); RNA processing > RNA 3'-end processing > snRNA maturation > DSP snRNA processing complex > nuclease component CPSF73-I (2)
